ADP-L-glycero-beta-D-manno-heptose biosynthesis in Neisseria dentiae

Class: Nucleotide-sugar biosynthesis. Proteins placed by automatic annotation (unreviewed entries).

Sub-pathway: ADP-L-glycero-beta-D-manno-heptose from D-glycero-beta-D-manno-heptose 7-phosphate
Step 4 of 4: ADP-glyceromanno-heptose 6-epimerase (EC 5.1.3.20). Genes: hldD (BWD09_01835, A0A1X3DFQ9)
  ADP-D-glycero-beta-D-manno-heptose = ADP-L-glycero-beta-D-manno-heptose [RHEA:17577]
